Organism: Bordetella genomosp. 5. Proteins placed by automatic annotation (unreviewed entries).

Sub-pathway: 2-amino-4-hydroxy-6-hydroxymethyl-7,8-dihydropteridine diphosphate from 7,8-dihydroneopterin triphosphate
Step 3 of 4: dihydroneopterin aldolase (EC 4.1.2.25). Genes: CAL25_02710 (A0A261U2G2)
  7,8-dihydroneopterin = 6-hydroxymethyl-7,8-dihydropterin + glycolaldehyde [RHEA:10540]

Sub-pathway: 7,8-dihydrofolate from 2-amino-4-hydroxy-6-hydroxymethyl-7,8-dihydropteridine diphosphate and 4-aminobenzoate
Step 1 of 2: dihydropteroate synthase (EC 2.5.1.15). Genes: CAL25_18905 (A0A261TAV1)
  (7,8-dihydropterin-6-yl)methyl diphosphate + 4-aminobenzoate = 7,8-dihydropteroate + diphosphate [RHEA:19949]
Step 2 of 2: tetrahydrofolate synthase (EC 6.3.2.17); dihydrofolate synthase (EC 6.3.2.12). Genes: CAL25_08460 (A0A261TSX3)
  (6S)-5,6,7,8-tetrahydrofolyl-(gamma-L-Glu)(n) + L-glutamate + ATP = (6S)-5,6,7,8-tetrahydrofolyl-(gamma-L-Glu)(n+1) + ADP + phosphate + H(+) [RHEA:10580]
  7,8-dihydropteroate + L-glutamate + ATP = 7,8-dihydrofolate + ADP + phosphate + H(+) [RHEA:23584]
  10-formyltetrahydrofolyl-(gamma-L-Glu)(n) + L-glutamate + ATP = 10-formyltetrahydrofolyl-(gamma-L-Glu)(n+1) + ADP + phosphate + H(+) [RHEA:51904]
  (6R)-5,10-methylenetetrahydrofolyl-(gamma-L-Glu)(n) + L-glutamate + ATP = (6R)-5,10-methylenetetrahydrofolyl-(gamma-L-Glu)(n+1) + ADP + phosphate + H(+) [RHEA:51912]

Sub-pathway: 5,6,7,8-tetrahydrofolate from 7,8-dihydrofolate
Step 1 of 1: dihydrofolate reductase (EC 1.5.1.3). Genes: CAL25_22475 (A0A261T4U1)
  (6S)-5,6,7,8-tetrahydrofolate + NADP(+) = 7,8-dihydrofolate + NADPH + H(+) [RHEA:15009]

Not placed at a step:
Other members. Genes: CAL25_19730 (A0A261TCT7)

Pathway: tetrahydrofolate biosynthesis (cofactor biosynthesis) in Bordetella genomosp. 5.
